L-threonine degradation via oxydo-reductase pathway in Plesiocystis pacifica SIR-1

Class: Amino-acid degradation. Proteins placed by automatic annotation (unreviewed entries).

Sub-pathway: glycine from L-threonine
Step 2 of 2: glycine C-acetyltransferase (EC 2.3.1.29). Genes: kbl (PPSIR1_26968, A6GD97)
  glycine + acetyl-CoA = (2S)-2-amino-3-oxobutanoate + CoA [RHEA:20736]
